Organism: Streptomyces wuyuanensis. Proteins placed by automatic annotation (unreviewed entries).

Other members. Genes: SAMN05444921_102100 (A0A1G9NV04), SAMN05444921_102204 (A0A1G9NZJ8), SAMN05444921_106182 (A0A1G9S5F7)

Pathway: glycosylphosphatidylinositol-anchor biosynthesis (glycolipid biosynthesis) in Streptomyces wuyuanensis.
